A KEGG organism pathway
Organism: Physeter macrocephalus (sperm whale) (Eukaryotes > Animals > Mammals > Artiodactyla)
Genes are placed on KEGG's reference pathway by orthology. The organism may not use every step.

## Interactions and regulation (reference wiring, genes placed by orthology)
  L-Glutamate is linked to GRM1/GRM5, GRM2 group (GRM2, GRM3, GRM6, GRM7, GRM8), GRIN3A group (GRIN3A, GRIN3B, GRIN1, GRIN2B, GRIN2C, GRIN2D), GRIA1 group (GRIA1, GRIA2, GRIA3, GRIA4), GRIK1 group (GRIK1, GRIK2, GRIK3, GRIK4) and SLC1A1 group (SLC1A1, SLC1A2, SLC1A3, SLC1A6, 102989174 [SLC1A7]) (relation type not given).
  GRM1/GRM5 activates 102979158 [GNAQ] and GNAS/102987258 [GNAS]/102988341 [GNAS].
  102979158 [GNAQ] activates PLCB3 group (PLCB3, PLCB1, PLCB2, PLCB4).
  PLCB3 group is linked to PRKCA/PRKCB/PRKCG via Diacylglycerol.
  GNAS/102987258 [GNAS]/102988341 [GNAS] activates ADCY1 group (ADCY1, ADCY2, ADCY3, ADCY5, ADCY6, ADCY7, ADCY8, ADCY9, ADCY4).
  ADCY1 group is linked to PRKACB/PRKACA via 3',5'-Cyclic AMP.
  GRM2 group activates GNB5 group (GNB5, GNAI2, GNAI1, GNAI3, GNB1, GNB2, GNB3, GNG3, GNG4, GNG5, GNG7, GNG10, GNG11, GNGT1, GNGT2, GNG2, GNG14, GNG12, GNB4, GNG8, 112062012 [GNG5], 112064782 [GNG5]).
  GNB5 group inhibits ADCY2 group (ADCY1, ADCY2, ADCY3, ADCY5, ADCY6, ADCY7, ADCY8, ADCY9, ADCY4, GABRR3, GABRR2, GABRR1).
  Calcium cation/Sodium cation is linked to GRIN3A group (relation type not given).
  Sodium cation is linked to GRIA1 group (relation type not given).
  L-Adrenaline/L-Noradrenaline is linked to ADRA1D/ADRA1B/ADRA1A, ADRB1/ADRB2, ADRA2A/ADRA2B/ADRA2C and SLC6A2 (relation type not given).
  ADRA1D/ADRA1B/ADRA1A activates GNA11/102979158 [GNAQ].
  GNA11/102979158 [GNAQ] activates PLCB3 group.
  ADRA2A/ADRA2B/ADRA2C activates GNB5 group.
  GNB5 group inhibits ADCY1 group.
  ADRB1/ADRB2 activates GNAS/102987258 [GNAS]/102988341 [GNAS].
  L-Adrenaline/L-Noradrenaline is linked to SLC18A1/SLC18A2 (relation type not given).
  Sodium cation/Calcium cation is linked to GRIK1 group (relation type not given).
  L-Glutamate is linked to SLC17A7/SLC17A6/SLC17A8 (relation type not given).
  Histamine is linked to HRH1, HRH2 and HRH3 (relation type not given).
  HRH3 activates GNB5 group.
  HRH2 activates GNAS/102987258 [GNAS]/102988341 [GNAS].
  HRH1 activates GNA11/102979158 [GNAQ].
  Histamine is linked to SLC18A1/SLC18A2 (relation type not given).
  4-Aminobutanoate is linked to GABBR2/GABBR1, GABRR3 group (GABRR3, GABRR2, GABRR1, GABRA4, GABRA2, GABRA3, GABRA1, GABRA5, GABRA6, GABRB3, GABRB1, GABRB2, GABRD, GABRE, GABRG1, GABRG2, GABRG3, GABRP, GABRQ, 102983355 [GABRA]) and SLC6A1 group (SLC6A1, SLC6A11, SLC6A12, SLC6A13) (relation type not given).
  GABBR2/GABBR1 activates GNB5 group.
  Glycine is linked to GLRA1/GLRB/GLRA3 and SLC6A5/SLC6A9 (relation type not given).
  Cl- is linked to GLRA1/GLRB/GLRA3 (relation type not given).
  4-Aminobutanoate is linked to SLC32A1 (relation type not given).
  ATP/ADP/UTP is linked to P2RY1 group (P2RY1, P2RY2, P2RY4, P2RY6) (relation type not given).
  P2RY1 group activates GNA11/102979158 [GNAQ].
  Acetylcholine is linked to CHRM1/CHRM3/CHRM5, CHRM2/CHRM4 and CHRNA3 group (CHRNA3, CHRNA4, CHRNB2, CHRNB4, CHRNA6, 102990403 [CHRNA7]) (relation type not given).
  CHRM2/CHRM4 activates GNB5 group.
  CHRM1/CHRM3/CHRM5 activates GNA11/102979158 [GNAQ].
  Glycine is linked to SLC32A1 (relation type not given).
  ADP/UDP-glucose is linked to P2RY13/P2RY12/P2RY14 (relation type not given).
  P2RY13/P2RY12/P2RY14 activates GNB5 group.
  ATP is linked to P2RX2 group (P2RX2, P2RX1, P2RX3, P2RX4, P2RX5, P2RX6) (relation type not given).
  ATP is linked to ADORA3/102995842 [ADORA1] (relation type not given).
  ADORA3/102995842 [ADORA1] activates GNAS/102987258 [GNAS]/102988341 [GNAS].
  Adenosine is linked to ADORA2A/ADORA2B (relation type not given).
  ADORA2A/ADORA2B activates GNB5 group.
  Sodium cation/Calcium cation is linked to P2RX2 group (relation type not given).
  ACHE is linked to CHAT via Choline.
  CHAT is linked to SLC18A3 via Acetylcholine.
  Sodium cation/Calcium cation is linked to CHRNA3 group (relation type not given).
  POMC activates MC3R/MC4R.
  MC3R/MC4R activates GNAS/102987258 [GNAS]/102988341 [GNAS].
  ATP is linked to SLC17A9 (relation type not given).
  Dopamine is linked to DRD1, DRD5, DRD2/DRD3/DRD4 and SLC6A3 (relation type not given).
  DRD1 activates 102979158 [GNAQ].
  DRD2/DRD3/DRD4 activates GNB5 group.
  GNB5 group inhibits ADCY5.
  DRD5 activates GNAS group (GNAS, 102997025 [GNAL], 114483879 [GNAL], 102987258 [GNAS], 102988341 [GNAS]).
  GNAS group activates ADCY5.
  ADCY5 is linked to PRKACB/PRKACA via 3',5'-Cyclic AMP.
  Dopamine is linked to SLC18A1/SLC18A2 (relation type not given).
  AGRP inhibits MC3R/MC4R.
  POMC activates OGFRL1 group (OGFRL1, OGFR, OPRD1, OPRK1, OPRL1, OPRM1).
  OGFRL1 group activates GNB5 group.
  PDYN activates OGFRL1 group.
  PENK activates OGFRL1 group.
  TAC4/TAC1 activates TACR1.
  TACR1 activates GNA11/102979158 [GNAQ].
  Serotonin is linked to HTR2C/HTR2B/HTR2A, HTR4/HTR6/HTR7, HTR1B group (HTR1B, HTR1F, HTR1A, HTR1E, HTR1D, HTR5A, 102976268 [HTR5]), HTR3A and SLC6A4 (relation type not given).
  HTR1B group activates GNB5 group.
  HTR4/HTR6/HTR7 activates GNAS/102987258 [GNAS]/102988341 [GNAS].
  HTR2C/HTR2B/HTR2A activates GNA11/102979158 [GNAQ].
  TAC1 activates TACR2.
  TACR2 activates GNA11/102979158 [GNAQ].
  TAC3 activates TACR3.
  TACR3 activates GNA11/102979158 [GNAQ].
  Sodium cation is linked to HTR3A (relation type not given).
  Serotonin is linked to SLC18A1/SLC18A2 (relation type not given).

## Genes
  CHAT (102973373): choline O-acetyltransferase [K00623; EC 2.3.1.6]
  ACHE (102996571): acetylcholinesterase isoform X1 [K01049; EC 3.1.1.7]
  PRKCA (102974888): protein kinase C alpha type [K02677; EC 2.7.11.13]
  CHRM1 (102982691): muscarinic acetylcholine receptor M1 [K04129]
  CHRM2 (102984774): muscarinic acetylcholine receptor M2 [K04130]
  CHRM3 (102989459): muscarinic acetylcholine receptor M3 [K04131]
  CHRM4 (102988881): muscarinic acetylcholine receptor M4 [K04132]
  CHRM5 (102975642): muscarinic acetylcholine receptor M5 [K04133]
  ADRA1A (102973545): alpha-1A adrenergic receptor isoform X1 [K04135]
  ADRA1B (102979753): alpha-1B adrenergic receptor [K04136]
  ADRA1D (102977492): alpha-1D adrenergic receptor [K04137]
  ADRA2A (102991709): adrenergic receptor alpha-2A [K04138]
  ADRA2B (102981896): adrenergic receptor alpha-2B [K04139]
  ADRA2C (112063759): adrenergic receptor alpha-2C [K04140]
  ADRB1 (112064233): beta-1 adrenergic receptor [K04141]
  ADRB2 (102993945): beta-2 adrenergic receptor isoform X1 [K04142]
  DRD1 (102989391): D(1A) dopamine receptor [K04144]
  DRD2 (102984954): D(2) dopamine receptor [K04145]
  DRD3 (102976222): dopamine receptor D3 [K04146]
  DRD4 (102979303): dopamine receptor D4 [K04147]
  HRH1 (102973495): histamine H1 receptor [K04149]
  HRH2 (102979613): histamine H2 receptor isoform X1 [K04150]
  HRH3 (102973586): histamine receptor H3 [K04151]
  HTR1B (102985603): 5-hydroxytryptamine receptor 1 [K04153]
  HTR1F (102988149): 5-hydroxytryptamine receptor 1 [K04153]
  HTR1A (102988552): 5-hydroxytryptamine receptor 1 [K04153]
  HTR1E (102989134): 5-hydroxytryptamine receptor 1 [K04153]
  HTR1D (102996315): 5-hydroxytryptamine receptor 1 [K04153]
  HTR2C (102981228): 5-hydroxytryptamine receptor 2C [K04157]
  HTR2B (102983328): 5-hydroxytryptamine receptor 2B [K04157]
  HTR2A (102994764): 5-hydroxytryptamine receptor 2A [K04157]
  HTR4 (102975585): 5-hydroxytryptamine receptor 4 isoform X1 [K04160]
  HTR5A (102975818): 5-hydroxytryptamine receptor 5A [K04161]
  102976268: LOW QUALITY PROTEIN: 5-hydroxytryptamine receptor 5B-like [K04161]
  HTR6 (102985219): 5-hydroxytryptamine receptor 6 [K04162]
  HTR7 (102995847): 5-hydroxytryptamine receptor 7 [K04163]
  MC3R (102973152): melanocortin 3 receptor [K04201]
  MC4R (102981580): melanocortin 4 receptor [K04202]
  OPRD1 (102988012): delta-type opioid receptor [K04213]
  OPRK1 (102981175): kappa-type opioid receptor [K04214]
  OPRM1 (102976521): mu-type opioid receptor isoform X1 [K04215]
  OPRL1 (102975710): nociceptin receptor [K04216]
  TACR1 (102991603): substance-P receptor [K04222]
  TACR2 (102983013): LOW QUALITY PROTEIN: substance-K receptor [K04223]
  TACR3 (102976450): neuromedin-K receptor [K04224]
  102995842: adenosine receptor A1 [K04265]
  ADORA2A (102995267): adenosine receptor A2a [K04266]
  ADORA2B (102986621): adenosine receptor A2b isoform X1 [K04267]
  ADORA3 (114485349): adenosine receptor A3 [K04268]
  P2RY2 (102981108): P2Y purinoceptor 2 [K04269]
  P2RY1 (102992428): P2Y purinoceptor 1 [K04270]
  P2RY4 (102983695): P2Y purinoceptor 4 [K04271]
  P2RY6 (102981387): P2Y purinoceptor 6 [K04272]
  P2RY12 (102991878): P2Y purinoceptor 12 [K04298]
  P2RY14 (102981405): P2Y purinoceptor 14 [K04299]
  PRKACB (102981091): cAMP-dependent protein kinase catalytic subunit beta isoform X1 [K04345; EC 2.7.11.11]
  PRKACA (102995361): cAMP-dependent protein kinase catalytic subunit alpha isoform X1 [K04345; EC 2.7.11.11]
  GNG14 (102976485): putative guanine nucleotide-binding protein G(I)/G(S)/G(O) subunit gamma-14 [K04347]
  GNG12 (112063854): guanine nucleotide-binding protein G(I)/G(S)/G(O) subunit gamma-12 [K04347]
  GNB1 (102986172): guanine nucleotide-binding protein G(I)/G(S)/G(T) subunit beta-1 [K04536]
  GNB2 (102975750): guanine nucleotide-binding protein G(I)/G(S)/G(T) subunit beta-2 [K04537]
  GNB4 (102990164): guanine nucleotide-binding protein subunit beta-4 [K04538]
  GNB5 (102995518): guanine nucleotide-binding protein subunit beta-5 isoform X1 [K04539]
  GNG3 (102975548): guanine nucleotide-binding protein G(I)/G(S)/G(O) subunit gamma-3 [K04540]
  GNG4 (102976421): guanine nucleotide-binding protein G(I)/G(S)/G(O) subunit gamma-4 [K04541]
  112062012: guanine nucleotide-binding protein G(I)/G(S)/G(O) subunit gamma-5 [K04542]
  GNG5 (112063837): guanine nucleotide-binding protein G(I)/G(S)/G(O) subunit gamma-5 [K04542]
  112064782: guanine nucleotide-binding protein G(I)/G(S)/G(O) subunit gamma-5 [K04542]
  GNG7 (112067655): guanine nucleotide-binding protein G(I)/G(S)/G(O) subunit gamma-7 [K04543]
  GNG8 (112067178): guanine nucleotide-binding protein G(I)/G(S)/G(O) subunit gamma-8 [K04544]
  GNG10 (102985729): guanine nucleotide-binding protein G(I)/G(S)/G(O) subunit gamma-10 [K04545]
  GNG11 (102994418): guanine nucleotide-binding protein G(I)/G(S)/G(O) subunit gamma-11 [K04546]
  GNGT1 (112066479): guanine nucleotide-binding protein G(T) subunit gamma-T1 [K04548]
  GNGT2 (112066563): LOW QUALITY PROTEIN: guanine nucleotide-binding protein G(I)/G(S)/G(O) subunit gamma-T2 [K04549]
  GRM1 (102978027): metabotropic glutamate receptor 1 isoform X1 [K04603]
  GRM5 (102993906): metabotropic glutamate receptor 5 isoform X1 [K04604]
  GRM2 (102986485): metabotropic glutamate receptor 2 isoform X1 [K04605]
  GRM3 (102982821): metabotropic glutamate receptor 3 isoform X1 [K04606]
  GRM6 (102990345): metabotropic glutamate receptor 6 [K04608]
  GRM7 (102987044): metabotropic glutamate receptor 7 isoform X1 [K04609]
  GRM8 (102987895): metabotropic glutamate receptor 8 isoform X2 [K04610]
  GABBR2 (102975766): gamma-aminobutyric acid type B receptor subunit 2 [K04615]
  GABBR1 (102993343): gamma-aminobutyric acid type B receptor subunit 1 isoform X3 [K04615]
  GNAI2 (102996618): guanine nucleotide-binding protein G(i) subunit alpha-2 [K04630]
  GNAI1 (102996666): guanine nucleotide-binding protein G(i) subunit alpha-1 [K04630]
  GNAI3 (102997009): guanine nucleotide-binding protein G(i) subunit alpha-3 [K04630]
  102987258: guanine nucleotide-binding protein G(s) subunit alpha [K04632]
  102988341: guanine nucleotide-binding protein G(s) subunit alpha [K04632]
  GNAS (102993267): guanine nucleotide-binding protein G(s) subunit alpha isoform X2 [K04632]
  102997025: guanine nucleotide-binding protein G(olf) subunit alpha isoform X2 [K04633]
  114483879: guanine nucleotide-binding protein G(olf) subunit alpha isoform X1 [K04633]
  102979158: guanine nucleotide-binding protein G(q) subunit alpha [K04634]
  GNA11 (102995887): guanine nucleotide-binding protein subunit alpha-11 [K04635]
  CHRNA3 (102989803): nicotinic acetylcholine receptor alpha-3 [K04805]
  CHRNA4 (102973558): nicotinic acetylcholine receptor alpha-4 [K04806]
  CHRNA6 (102974396): nicotinic acetylcholine receptor alpha-6 [K04808]
  102990403: CHRNA7-FAM7A fusion protein [K04809]
  CHRNB2 (102979532): nicotinic acetylcholine receptor beta-2 [K04813]
  CHRNB4 (102995028): nicotinic acetylcholine receptor beta-4 [K04815]
  HTR3A (102993203): 5-hydroxytryptamine receptor 3A isoform X1 [K04819]
  SLC6A1 (102985268): sodium- and chloride-dependent GABA transporter 1 [K05034]
  SLC6A2 (102996749): sodium-dependent noradrenaline transporter isoform X2 [K05035]
  SLC6A3 (102981726): sodium-dependent dopamine transporter [K05036]
  SLC6A4 (102988038): LOW QUALITY PROTEIN: sodium-dependent serotonin transporter [K05037]
  SLC6A5 (102977590): sodium- and chloride-dependent glycine transporter 2 [K05038]
  SLC6A9 (102991856): sodium- and chloride-dependent glycine transporter 1 isoform X1 [K05038]
  SLC6A11 (102985838): sodium- and chloride-dependent GABA transporter 3 [K05044]
  SLC6A12 (102988646): sodium- and chloride-dependent betaine transporter [K05045]
  SLC6A13 (102993609): sodium- and chloride-dependent GABA transporter 2 isoform X1 [K05046]
  GABRA4 (102973669): gamma-aminobutyric acid receptor subunit alpha-4 isoform X1 [K05175]
  102983355: LOW QUALITY PROTEIN: gamma-aminobutyric acid receptor subunit alpha-5-like [K05175]
  GABRA2 (102984190): gamma-aminobutyric acid receptor subunit alpha-2 isoform X1 [K05175]
  GABRA3 (102991125): gamma-aminobutyric acid receptor subunit alpha-3 [K05175]
  GABRA1 (102992339): gamma-aminobutyric acid receptor subunit alpha-1 [K05175]
  GABRA5 (102994126): gamma-aminobutyric acid receptor subunit alpha-5 [K05175]
  GABRA6 (102996489): gamma-aminobutyric acid receptor subunit alpha-6 [K05175]
  GABRB3 (102973484): gamma-aminobutyric acid receptor subunit beta-3 [K05181]
  GABRB1 (102980778): gamma-aminobutyric acid receptor subunit beta-1 isoform X1 [K05181]
  GABRB2 (102996682): gamma-aminobutyric acid receptor subunit beta-2 isoform X1 [K05181]
  GABRD (102988911): gamma-aminobutyric acid receptor subunit delta isoform X1 [K05184]
  GABRE (102979985): gamma-aminobutyric acid receptor subunit epsilon [K05185]
  GABRG1 (102976176): gamma-aminobutyric acid receptor subunit gamma-1 [K05186]
  GABRG2 (102986773): gamma-aminobutyric acid receptor subunit gamma-2 isoform X1 [K05186]
  GABRG3 (102992547): gamma-aminobutyric acid receptor subunit gamma-3 [K05186]
  GABRP (102985185): gamma-aminobutyric acid receptor subunit pi [K05189]
  GABRR3 (102979171): LOW QUALITY PROTEIN: gamma-aminobutyric acid receptor subunit rho-3 [K05190]
  GABRR2 (102993642): gamma-aminobutyric acid receptor subunit rho-2 [K05190]
  GABRR1 (102993925): gamma-aminobutyric acid receptor subunit rho-1 [K05190]
  GABRQ (102978804): gamma-aminobutyric acid receptor subunit theta [K05192]
  GLRA1 (102977716): glycine receptor subunit alpha-1 [K05193]
  GLRA3 (102989674): glycine receptor alpha-3 [K05195]
  GLRB (102980167): glycine receptor subunit beta isoform X1 [K05196]
  GRIA1 (102979222): glutamate receptor 1 isoform X1 [K05197]
  GRIA2 (102979311): glutamate receptor 2 isoform X1 [K05198]
  GRIA3 (102977762): glutamate receptor 3 isoform X1 [K05199]
  GRIA4 (102995572): glutamate receptor 4 isoform X1 [K05200]
  GRIK1 (102973313): glutamate receptor ionotropic, kainate 1 isoform X7 [K05201]
  GRIK2 (102975328): glutamate receptor ionotropic, kainate 2 isoform X1 [K05202]
  GRIK3 (102973434): glutamate receptor ionotropic, kainate 3 [K05203]
  GRIK4 (102973592): glutamate receptor ionotropic, kainate 4 [K05204]
  GRIN1 (102987558): glutamate receptor ionotropic, NMDA 1 isoform X1 [K05208]
  GRIN2B (102992015): glutamate receptor ionotropic, NMDA 2B [K05210]
  GRIN2C (102978983): glutamate receptor ionotropic, NMDA 2C isoform X1 [K05211]
  GRIN2D (102995656): glutamate receptor ionotropic, NMDA 2D [K05212]
  GRIN3A (102977845): glutamate receptor ionotropic, NMDA 3A [K05213]
  GRIN3B (102977174): LOW QUALITY PROTEIN: glutamate receptor ionotropic, NMDA 3B [K05214]
  P2RX1 (102986921): P2X purinoceptor 1 isoform X5 [K05215]
  P2RX2 (102988237): P2X purinoceptor 2 isoform X1 [K05216]
  P2RX3 (102996031): P2X purinoceptor 3 [K05217]
  P2RX4 (102975317): P2X purinoceptor 4 isoform X1 [K05218]
  P2RX5 (102984374): P2X purinoceptor 5 isoform X2 [K05219]
  P2RX6 (102995826): P2X purinoceptor 6 isoform X3 [K05221]
  POMC (102991057): pro-opiomelanocortin [K05228]
  AGRP (102992108): agouti related protein [K05231]
  TAC1 (102978724): tachykinin 1 [K05239]
  TAC3 (102974066): tachykinin 3 [K05240]
  TAC4 (102985333): tachykinin 4 [K05241]
  SLC1A1 (102996882): excitatory amino acid transporter 3 [K05612]
  SLC1A2 (102981948): excitatory amino acid transporter 2 [K05613]
  SLC1A3 (102975511): excitatory amino acid transporter 1 isoform X1 [K05614]
  SLC1A6 (102973320): excitatory amino acid transporter 4 isoform X1 [K05617]
  102989174: excitatory amino acid transporter 5 [K05618]
  DRD5 (102995503): LOW QUALITY PROTEIN: D(1B) dopamine receptor [K05840]
  PLCB3 (102974165): 1-phosphatidylinositol 4,5-bisphosphate phosphodiesterase beta-3 [K05858; EC 3.1.4.11]
  PLCB1 (102983015): 1-phosphatidylinositol 4,5-bisphosphate phosphodiesterase beta-1 isoform X1 [K05858; EC 3.1.4.11]
  PLCB2 (102985636): 1-phosphatidylinositol 4,5-bisphosphate phosphodiesterase beta-2 [K05858; EC 3.1.4.11]
  PLCB4 (102995357): 1-phosphatidylinositol 4,5-bisphosphate phosphodiesterase beta-4 isoform X2 [K05858; EC 3.1.4.11]
  GNB3 (102982318): guanine nucleotide-binding protein G(I)/G(S)/G(T) subunit beta-3 [K07825]
  GNG2 (102981323): guanine nucleotide-binding protein G(I)/G(S)/G(O) subunit gamma-2 isoform X2 [K07826]
  ADCY1 (102981199): adenylate cyclase type 1 [K08041; EC 4.6.1.1]
  ADCY2 (102991224): adenylate cyclase type 2 [K08042; EC 4.6.1.1]
  ADCY3 (102989136): adenylate cyclase type 3 isoform X3 [K08043; EC 4.6.1.1]
  ADCY4 (102985820): adenylate cyclase type 4 isoform X1 [K08044; EC 4.6.1.1]
  ADCY5 (102983319): adenylate cyclase type 5 [K08045; EC 4.6.1.1]
  ADCY6 (102986152): adenylate cyclase type 6 isoform X1 [K08046; EC 4.6.1.1]
  ADCY7 (102985075): adenylate cyclase type 7 isoform X4 [K08047; EC 4.6.1.1]
  ADCY8 (102975211): adenylate cyclase type 8 [K08048; EC 4.6.1.1]
  ADCY9 (102995803): adenylate cyclase type 9 [K08049; EC 4.6.1.1]
  SLC18A1 (102978728): chromaffin granule amine transporter [K08155]
  SLC18A2 (102994134): synaptic vesicular amine transporter [K08155]
  P2RY13 (102992600): P2Y purinoceptor 13 [K08388]
  SLC17A7 (102981216): vesicular glutamate transporter 1 [K12302]
  SLC17A6 (102990352): vesicular glutamate transporter 2 [K12302]
  SLC17A8 (102996059): vesicular glutamate transporter 3 [K12302]
  SLC17A9 (102974979): solute carrier family 17 member 9 isoform X4 [K12303]
  SLC5A7 (102985545): high affinity choline transporter 1 [K14387]
  SLC18A3 (102997035): vesicular acetylcholine transporter [K14636]
  SLC32A1 (102995853): vesicular inhibitory amino acid transporter [K15015]
  PDYN (102984704): proenkephalin-B [K15840]
  PENK (102975973): proenkephalin-A [K18832]
  PRKCB (102974383): protein kinase C beta type [K19662; EC 2.7.11.13]
  PRKCG (102983841): protein kinase C gamma type [K19663; EC 2.7.11.13]
  OGFRL1 (102989529): opioid growth factor receptor [K27951]
  OGFR (102996139): opioid growth factor receptor [K27951]

Name of this pathway: Neuroactive ligand signaling - Physeter macrocephalus (sperm whale)
KEGG pathway pcad04082
Class: Environmental Information Processing > Signaling molecules and interaction

Neuroactive ligand signaling is a process where receptors and ligands on the cell membrane initiate intracellular signaling pathways. It plays a crucial role in the development of various brain disorders.
